D-ribose degradation in Starkeya nomas

Class: Carbohydrate metabolism. Proteins placed by automatic annotation (unreviewed entries).

Sub-pathway: D-ribose 5-phosphate from beta-D-ribopyranose
Step 2 of 2: ribokinase (EC 2.7.1.15). Genes: rbsK (STARVERO_02593, A0A5S9P992)
  D-ribose + ATP = D-ribose 5-phosphate + ADP + H(+) [RHEA:13697]
